Organism: Burkholderia dolosa. Proteins placed by automatic annotation (unreviewed entries).

Sub-pathway: CO(2) and NH(3) from urea (urease route)
Step 1 of 1: urease (EC 3.5.1.5). Genes: ureB (I6K02_10495, A0A892I2I6), ureC (I6K02_10490, A0A892I4P5), ureA (I6K02_10500, A0A892I6F3)
  urea + 2 H2O + H(+) = hydrogencarbonate + 2 NH4(+) [RHEA:20557]

Pathway: urea degradation (nitrogen metabolism) in Burkholderia dolosa.
